O-Antigen nucleotide sugar biosynthesis - Cupriavidus nantongensis
KEGG pathway cnan00541
Organism: Cupriavidus nantongensis (Prokaryotes > Bacteria > Betaproteobacteria > Cupriavidus)
Projected from a reference pathway through KEGG orthologs, so not all of it need apply to this organism.
Class: Metabolism > Glycan biosynthesis and metabolism

The O-antigen is a repetitive glycan polymer with a repeat unit of two to six sugar residues, and comprises the outermost and immunogenic domain of the lipopolysaccharide (map00540). Most of the sugar residues are derived from nucleotide sugars and the genes for their biosynthesis seem to be well conserved among Gram-negative bacterial species. They include UDP-sugars synthesized from Glc-1P via UDP-Glc or from GlcNAc-1P via UDP-GlcNAc, GDP-sugars synthesized from Fru-6P via GDP-Man, and dTDP-sugars and CDP-sugars synthesized from Glc-1P via dTDP-Glc and CDP-Glc, respectively. CMP-sugars are also synthesized from UDP-GlcNAc. The O-antigen nucleotide sugar biosynthesis genes often form gene clusters with glycosyltransferase genes and other processing genes such as for translocation and polymerization.

dTDP-L-Rha biosynthesis, Glc-1P => dTDP-L-Rha (module M00793, complete in this genome)
1. D-Glucose 1-phosphate => dTDP-glucose. dTTP + D-Glucose 1-phosphate <=> Diphosphate + dTDP-glucose (R02328, EC 2.7.7.24). Catalysed by glucose-1-phosphate thymidylyltransferase: A2G96_18255.
2. dTDP-glucose => dTDP-4-oxo-6-deoxy-D-glucose. dTDP-glucose <=> dTDP-4-oxo-6-deoxy-D-glucose + H2O (R06513, EC 4.2.1.46). Catalysed by dTDP-glucose 4,6-dehydratase: A2G96_18265.
3. dTDP-4-oxo-6-deoxy-D-glucose <=> dTDP-4-dehydro-beta-L-rhamnose (R06514, EC 5.1.3.13). Catalysed by dTDP-4-dehydrorhamnose 3,5-epimerase: A2G96_18220, A2G96_29980.
4. dTDP-4-dehydro-beta-L-rhamnose => dTDP-L-rhamnose. dTDP-L-rhamnose + NADP+ <=> dTDP-4-dehydro-beta-L-rhamnose + NADPH + H+ (R02777, EC 1.1.1.133). Catalysed by dTDP-4-dehydrorhamnose reductase: A2G96_18260.

GDP-D-Rha4N biosynthesis, Fru-6P => GDP-D-Rha4N (module M01006, complete in this genome)
1. D-Fructose 6-phosphate => D-Mannose 6-phosphate. D-Mannose 6-phosphate <=> D-Fructose 6-phosphate (R00772, EC 5.3.1.8). Catalysed by mannose-1-phosphate guanylyltransferase / mannose-6-phosphate isomerase: A2G96_28920, A2G96_31200.
2. D-Mannose 6-phosphate <=> D-Mannose 1-phosphate (R01818, EC 5.4.2.8). Catalysed by phosphomannomutase / phosphoglucomutase: A2G96_18215.
3. D-Mannose 1-phosphate <=> GDP-mannose. GTP + D-Mannose 1-phosphate <=> Diphosphate + GDP-mannose (R00885, EC 2.7.7.13). Catalysed by mannose-1-phosphate guanylyltransferase / mannose-6-phosphate isomerase: A2G96_28920, A2G96_31200.
4. GDP-mannose => GDP-4-dehydro-6-deoxy-D-mannose. GDP-mannose <=> GDP-4-dehydro-6-deoxy-D-mannose + H2O (R00888, EC 4.2.1.47). Catalysed by GDPmannose 4,6-dehydratase: A2G96_31290.
5. GDP-4-dehydro-6-deoxy-D-mannose => GDP-4-amino-4,6-dideoxy-alpha-D-mannose. GDP-4-amino-4,6-dideoxy-alpha-D-mannose + 2-Oxoglutarate <=> GDP-4-dehydro-6-deoxy-D-mannose + L-Glutamate (R10460, EC 2.6.1.102). Catalysed by perosamine synthetase: A2G96_29950.

CDP-Abe biosynthesis, Glc-1P => CDP-Abe (module M01030, partly present)
1. D-Glucose 1-phosphate <=> CDP-glucose. CTP + D-Glucose 1-phosphate <=> Diphosphate + CDP-glucose (R00956, EC 2.7.7.33). Catalysed by glucose-1-phosphate cytidylyltransferase: A2G96_29990.
2. CDP-glucose => CDP-4-dehydro-6-deoxy-D-glucose. CDP-glucose <=> CDP-4-dehydro-6-deoxy-D-glucose + H2O (R02426, EC 4.2.1.45). Catalysed by CDP-glucose 4,6-dehydratase: A2G96_29985.
3. CDP-4-dehydro-6-deoxy-D-glucose => CDP-4-dehydro-3,6-dideoxy-D-glucose. CDP-4-dehydro-3,6-dideoxy-D-glucose + NAD+ + H2O <=> CDP-4-dehydro-6-deoxy-D-glucose + NADH + H+ (R03391, EC 1.17.1.1). Catalysed by CDP-4-dehydro-6-deoxyglucose reductase, E3: A2G96_18970, A2G96_24640. Alternatively: CDP-4-dehydro-3,6-dideoxy-D-glucose + NADP+ + H2O <=> CDP-4-dehydro-6-deoxy-D-glucose + NADPH + H+ (R03392, EC 1.17.1.1). Catalysed by CDP-4-dehydro-6-deoxyglucose reductase, E3: A2G96_18970, A2G96_24640.
4. CDP-4-dehydro-3,6-dideoxy-D-glucose => CDP-abequose. Reaction R08711. No gene is listed for this step.

Further reactions
UDP-glucose => UDP-glucuronate. UDP-glucose + H2O + 2 NAD+ <=> UDP-glucuronate + 2 NADH + 2 H+ (R00286, EC 1.1.1.22). Catalysed by UDPglucose 6-dehydrogenase: A2G96_05115.
GDP-4-dehydro-6-deoxy-D-mannose => GDP-L-fucose. GDP-L-fucose + NADP+ <=> GDP-4-dehydro-6-deoxy-D-mannose + NADPH + H+ (R05692, EC 1.1.1.271). Catalysed by GDP-L-fucose synthase: A2G96_31285.
UDP-N-acetyl-alpha-D-glucosamine <=> UDP-N-acetyl-D-mannosamine (R00420, EC 5.1.3.14). Catalysed by UDP-N-acetylglucosamine 2-epimerase (non-hydrolysing): A2G96_16730.
D-Glucose 1-phosphate <=> UDP-glucose. UTP + D-Glucose 1-phosphate <=> Diphosphate + UDP-glucose (R00289, EC 2.7.7.9). Catalysed by UTP--glucose-1-phosphate uridylyltransferase: A2G96_17385, A2G96_13780.
N-Acetyl-alpha-D-glucosamine 1-phosphate => UDP-N-acetyl-alpha-D-glucosamine. UTP + N-Acetyl-alpha-D-glucosamine 1-phosphate <=> Diphosphate + UDP-N-acetyl-alpha-D-glucosamine (R00416, EC 2.7.7.23). Catalysed by bifunctional UDP-N-acetylglucosamine pyrophosphorylase / glucosamine-1-phosphate N-acetyltransferase: glmU (A2G96_02385).

Other genes on the map
A2G96_21735: UDP-glucose 4-epimerase [K01784; EC 5.1.3.2]

Compounds on the reference map, across all species
UDP-glucose; UDP-N-acetyl-alpha-D-glucosamine; UDP-alpha-D-galactose; D-Fructose 6-phosphate; GDP-mannose; D-Glucose 1-phosphate; CMP-N-acetylneuraminate; UDP-glucuronate; UDP-N-acetyl-D-galactosamine; N-Acetylneuraminate; D-Mannose 6-phosphate; GDP-L-fucose; CDP-glucose; UDP-D-galacturonate; D-Mannose 1-phosphate; N-Acetyl-D-mannosamine; dTDP-4-dehydro-beta-L-rhamnose; dTDP-glucose; UDP-N-acetyl-D-mannosamine; CDP-4-dehydro-6-deoxy-D-glucose; GDP-4-dehydro-6-deoxy-D-mannose; CDP-abequose; UDP-L-iduronate; GDP-6-deoxy-D-talose; GDP-6-deoxy-D-mannose; dTDP-6-deoxy-beta-L-talose; dTDP-L-rhamnose; CDP-3,6-dideoxy-D-glucose; CDP-3,6-dideoxy-D-mannose; UDP-alpha-D-galactofuranose; dTDP-4-amino-4,6-dideoxy-D-glucose; CDP-4-dehydro-3,6-dideoxy-D-glucose; dTDP-4-amino-4,6-dideoxy-D-galactose; N-Acetyl-alpha-D-glucosamine 1-phosphate; UDP-N-acetyl-2-amino-2-deoxy-D-glucuronate; UDP-2-acetamido-4-dehydro-2,6-dideoxyglucose; UDP-2-acetamido-4-amino-2,4,6-trideoxy-alpha-D-glucose; dTDP-4-acetamido-4,6-dideoxy-D-glucose; UDP-N-acetyl-D-mannosaminouronate; dTDP-D-fucose; dTDP-4-oxo-6-deoxy-D-glucose; dTDP-3-oxo-6-deoxy-D-glucose; dTDP-3-amino-3,6-dideoxy-D-glucose; UDP-N-acetyl-D-galactosaminuronic acid; CDP-4-dehydro-3,6-dideoxy-D-glucose epimer; CDP-ascarylose; UDP-2,3-diacetamido-2,3-dideoxy-alpha-D-glucuronate; UDP-2,3-diacetamido-2,3-dideoxy-alpha-D-mannuronate; UDP-2-acetamido-2,6-dideoxy-beta-L-arabino-hexos-4-ulose; dTDP-3-amino-3,6-dideoxy-alpha-D-galactopyranose; dTDP-3-dehydro-6-deoxy-alpha-D-galactopyranose; UDP-4-amino-4,6-dideoxy-N-acetyl-beta-L-altrosamine; UDP-2,4-bis(acetamido)-2,4,6-trideoxy-beta-L-altropyranose; 2,4-Bis(acetamido)-2,4,6-trideoxy-beta-L-altropyranose; Pseudaminic acid; CMP-pseudaminic acid; dTDP-3-acetamido-3,6-dideoxy-alpha-D-galactopyranose; UDP-2-acetamido-3-amino-2,3-dideoxy-alpha-D-glucuronate; UDP-2-acetamido-2-deoxy-alpha-D-ribo-hex-3-uluronate; dTDP-4-acetamido-4,6-dideoxy-alpha-D-galactose; GDP-4-dehydro-3,6-dideoxy-alpha-D-mannose; GDP-beta-L-colitose; GDP-4-amino-4,6-dideoxy-alpha-D-mannose; GDP-4-acetamido-4,6-dideoxy-alpha-D-mannose; dTDP-alpha-D-fucofuranose; UDP-2-acetamido-2,6-dideoxy-beta-L-talose; UDP-2-acetamido-2,6-dideoxy-beta-L-lyxo-4-hexulose; UDP-N-acetyl-beta-L-fucosamine; UDP-2-acetamido-2-deoxy-alpha-D-galacturonamide; UDP-2,3-dideoxy-2-acetamido-3-acetamidino-alpha-D-mannuronic acid; UDP-2-acetamido-4-(D-alanylamino)-2,4,6-trideoxy-alpha-D-glucopyranose; UDP-2-acetamido-4-(D-alanylamino)-2,4,6-trideoxy-alpha-D-mannopyranose; 2-Acetamido-4-(D-alanylamino)-2,4,6-trideoxy-D-mannopyranose; 5-N-Acetyl-7-N-(D-alanyl)-legionaminic acid; CMP-5-N-acetyl-7-N-(D-alanyl)-legionaminic acid; UDP-2,4-diacetamido-2,4,6-trideoxy-beta-L-idose; UDP-2,4-diacetamido-2,4,6-trideoxy-beta-L-gulose; 2,4-Diacetamido-2,4,6-trideoxy-beta-L-gulose; 5,7-Diacetamido-3,5,7,9-tetradeoxy-L-glycero-D-galacto-non-2-ulosonic acid; CMP-5,7-diacetamido-3,5,7,9-tetradeoxy-L-glycero-D-galacto-non-2-ulosonic acid; dTDP-3-acetamido-3,6-dideoxy-alpha-D-glucose; UDP-2-acetamido-2,6-dideoxy-beta-L-mannose; UDP-2-acetamido-2,6-dideoxy-beta-L-glucose; UDP-2-acetamido-2,6-dideoxy-alpha-D-galactose; UDP-2-acetamido-2,6-dideoxy-alpha-D-glucose; UDP-2,6-dideoxy-2-acetamidino-beta-L-galactose; UDP-4-amino-4,6-dideoxy-N-acetyl-beta-L-idosamine; GDP-N-formyl-alpha-D-perosamine; UDP-2-acetamido-4-amino-2,4,6-trideoxy-D-galactose; UDP-2-acetamido-2-deoxy-L-altruronic acid

Modules complete in this genome
ADP-LDmanHep biosynthesis, sedoheptulose-7P => ADP-LDmanHep (M00064)
dTDP-L-Rha biosynthesis, Glc-1P => dTDP-L-Rha (M00793)
GDP-L-Fuc biosynthesis, GDP-Man => GDP-L-Fuc (M01016)
GDP-D-Rha4N biosynthesis, Fru-6P => GDP-D-Rha4N (M01006)

Related pathways
Amino sugar and nucleotide sugar metabolism
